Organism: Cytobacillus horneckiae. Proteins placed by automatic annotation (unreviewed entries).

Sub-pathway: dimethylallyl diphosphate from (2E)-4-hydroxy-3-methylbutenyl diphosphate
Step 1 of 1: 4-hydroxy-3-methylbut-2-enyl diphosphate reductase (EC 1.17.7.4). Genes: ispH (CWS20_11270, A0A2N0ZHD0)
  isopentenyl diphosphate + 2 oxidized [2Fe-2S]-[ferredoxin] + H2O = (2E)-4-hydroxy-3-methylbut-2-enyl diphosphate + 2 reduced [2Fe-2S]-[ferredoxin] + 2 H(+) [RHEA:24488]
  dimethylallyl diphosphate + 2 oxidized [2Fe-2S]-[ferredoxin] + H2O = (2E)-4-hydroxy-3-methylbut-2-enyl diphosphate + 2 reduced [2Fe-2S]-[ferredoxin] + 2 H(+) [RHEA:24825]

Pathway: dimethylallyl diphosphate biosynthesis (isoprenoid biosynthesis) in Cytobacillus horneckiae.
